Phosphatidylethanolamine biosynthesis in Muntiacus muntjak

Class: Phospholipid metabolism. Proteins placed by automatic annotation (unreviewed entries).

Sub-pathway: phosphatidylethanolamine from CDP-diacylglycerol
Step 2 of 2: phosphatidylserine decarboxylase (EC 4.1.1.65). Genes: PISD (FD754_009366, A0A5N3WTR7)
  a 1,2-diacyl-sn-glycero-3-phospho-L-serine + H(+) = a 1,2-diacyl-sn-glycero-3-phosphoethanolamine + CO2 [RHEA:20828]

Sub-pathway: phosphatidylethanolamine from ethanolamine
Step 2 of 3: ethanolamine-phosphate cytidylyltransferase (EC 2.7.7.14). Genes: FD754_000716 (A0A5N3W4F5)
  phosphoethanolamine + CTP + H(+) = CDP-ethanolamine + diphosphate [RHEA:24592]
